Organism: Methylomicrobium album BG8. Proteins placed by automatic annotation (unreviewed entries).

Member: aconitate hydratase (EC 4.2.1.3); 2-methylisocitrate dehydratase (EC 4.2.1.99). Genes: Metal_3903 (H8GJ33)
  citrate = D-threo-isocitrate [RHEA:10336]
  (2S,3R)-3-hydroxybutane-1,2,3-tricarboxylate = 2-methyl-cis-aconitate + H2O [RHEA:17941]

Pathway: propanoate degradation (organic acid metabolism) in Methylomicrobium album BG8.
